Organism: Paracoccus onubensis. Proteins placed by automatic annotation (unreviewed entries).

Sub-pathway: UDP from UMP (UMPK route)
Step 1 of 1: UMP kinase (EC 2.7.4.22). Genes: pyrH (D3P04_09895, A0A418SWI5)
  UMP + ATP = UDP + ADP [RHEA:24400]

Sub-pathway: CTP from UDP
Step 2 of 2: CTP synthase (glutamine hydrolyzing) (EC 6.3.4.2). Genes: pyrG (D3P04_01815, A0A418T8A2)
  UTP + L-glutamine + ATP + H2O = CTP + L-glutamate + ADP + phosphate + 2 H(+) [RHEA:26426]
  L-glutamine + H2O = L-glutamate + NH4(+) [RHEA:15889]
  UTP + NH4(+) + ATP = CTP + ADP + phosphate + 2 H(+) [RHEA:16597]

Pathway: CTP biosynthesis via de novo pathway (pyrimidine metabolism) in Paracoccus onubensis.
